Pathway: Nitrogen metabolism - Nesoenas mayeri (pink pigeon)
KEGG pathway nmay00910
Organism: Nesoenas mayeri (pink pigeon)
Projected from a reference pathway through KEGG orthologs, so not all of it need apply to this organism.
Only part of this genome's gene assignments is listed here.
Class: Metabolism > Energy metabolism

[Reactions]
L-Glutamate <=> Ammonia. L-Glutamate + NAD+ + H2O <=> 2-Oxoglutarate + Ammonia + NADH + H+ (R00243, EC 1.4.1.3). Catalysed by glutamate dehydrogenase (NAD(P)+): GLUD1 (308042176), LOC308045807 (308045807).
L-Glutamate <=> Ammonia. L-Glutamate + NADP+ + H2O <=> 2-Oxoglutarate + Ammonia + NADPH + H+ (R00248, EC 1.4.1.3). Catalysed by glutamate dehydrogenase (NAD(P)+): GLUD1, LOC308045807.
